Cyanoamino acid metabolism - Actinobacillus pleuropneumoniae L20 (serotype 5b)
KEGG pathway apl00460
Organism: Actinobacillus pleuropneumoniae L20 (serotype 5b) (Prokaryotes > Bacteria > other Gammaproteobacteria > Actinobacillus)
The steps and any description are KEGG's general ones. This genome's genes are matched to them by orthology.
Class: Metabolism > Metabolism of other amino acids

Reactions
* L-Aspartate => L-Asparagine. ATP + L-Aspartate + Ammonia <=> AMP + Diphosphate + L-Asparagine (R00483, EC 6.3.1.1). Catalysed by aspartate--ammonia ligase: asnA (APL_1837).
* L-Asparagine => L-Aspartate. L-Asparagine + H2O <=> L-Aspartate + Ammonia (R00485, EC 3.5.1.1). Catalysed by L-asparaginase: ansB (APL_0135), ansB (APL_0660).
* Glycine <=> L-Serine. 5,10-Methylenetetrahydrofolate + Glycine + H2O <=> Tetrahydrofolate + L-Serine (R00945, EC 2.1.2.1). Catalysed by glycine hydroxymethyltransferase: glyA (APL_0211).
